Folate Metabolism in Neiella marina J221
Subsystem of EMBL GEMs Neiella marina J221, a genome-scale metabolic model of Neiella marina J221. It holds 13 reactions and 14 genes.
The model file names no subsystems; reactions are grouped by the subsystem or pathway that their identifiers have in BiGG, VMH, KEGG or MetaCyc, so a group may be only a fragment of its pathway.

1. Alkaline phosphatase  Dihydroneopterin (AKP1), EC 3.1.3.1
   2-Amino-4-hydroxy-6-(erythro-1,2,3-trihydroxypropyl)dihydropteridine triphosphate + 3 H2O -> Dihydroneopterin + 2 H+ + 3 Phosphate  (cytosol)
   Genes: WP_087505825.1

2. Folate reductase (FOLR2), EC 1.5.1.3
   NADPH + Folate -> 7,8-Dihydrofolate + NADP+  (cytosol)
   Genes: WP_087507108.1

3. Glycolaldehyde dehydrogenase (GCALDD), EC 1.2.1.21
   Glycolaldehyde + H2O + NAD+ -> Glycolate + 2 H+ + NADH  (cytosol)
   Genes: WP_087505828.1 or WP_087505969.1

4. 2-amino-4-hydroxy-6-hydroxymethyldihydropteridine diphosphokinase (HPPK)
   ATP + 2 Amino 4 hydroxy 6 hydroxymethyl 7 8 dihydropteridine -> AMP + H+ + 2 Amino 4 hydroxy 6 hydroxymethyl 7 8 dihydropteridine diphosphate  (cytosol)

5. Dihydropteroate synthase (FOLD3), EC 2.5.1.15
   4-Aminobenzoate + 2 Amino 4 hydroxy 6 hydroxymethyl 7 8 dihydropteridine diphosphate -> Dihydropteroate + Diphosphate  (cytosol)
   Genes: WP_087506769.1

6. Aminomethyltransferase (FOMETRi), EC 2.1.2.10
   5-Formyltetrahydrofolate + H+ -> H2O + 5,10-Methenyltetrahydrofolate  (cytosol)
   Genes: WP_087505047.1

7. Methenyltetrahydrofolate cyclohydrolase (MTHFC), EC 3.5.4.9
   H2O + 5,10-Methenyltetrahydrofolate <-> 10-Formyltetrahydrofolate + H+  (cytosol)
   Genes: WP_087505999.1

8. Formyltetrahydrofolate deformylase (FTHFD), EC 3.5.1.10
   10-Formyltetrahydrofolate + H2O -> Formate + H+ + 5,6,7,8-Tetrahydrofolate  (cytosol)
   Genes: WP_087504090.1

9. Glycine Cleavage System (GLYCL), EC 2.1.2.10
   Glycine + NAD+ + 5,6,7,8-Tetrahydrofolate -> CO2 + 5,10-Methylenetetrahydrofolate + NADH + Ammonium  (cytosol)
   Genes: WP_087505039.1 and WP_087505040.1 and WP_087505041.1 and WP_087505453.1

10. Methylenetetrahydrofolate dehydrogenase (NADP) (MTHFD), EC 1.5.1.5
   5,10-Methylenetetrahydrofolate + NADP+ <-> 5,10-Methenyltetrahydrofolate + NADPH  (cytosol)
   Genes: WP_087505999.1

11. Tetrahydrofolate aminomethyltransferase (THFAT), EC 2.1.2.10
   H2O + 5,10-Methenyltetrahydrofolate -> 5-Formyltetrahydrofolate + H+  (cytosol)
   Genes: WP_087505142.1

12. 5,10-methylenetetrahydrofolate reductase (NADH) (MTHFR2), EC 1.5.1.20
   2 H+ + 5,10-Methylenetetrahydrofolate + NADH -> 5-Methyltetrahydrofolate + NAD+  (cytosol)
   Genes: WP_087506822.1

13. 5,10-methylenetetrahydrofolate reductase (NADH) (MTHFR2_1), EC 1.5.1.20
   H+ + 5,10-Methylenetetrahydrofolate + NADH -> 5-Methyltetrahydrofolate + NAD+  (cytosol)
   Genes: WP_087506822.1

Genes: WP_087505825.1, WP_087506769.1, WP_087507108.1, WP_087505047.1, WP_087504090.1, WP_087505828.1, WP_087505969.1, WP_087505039.1, WP_087505040.1, WP_087505041.1, WP_087505453.1, WP_087505999.1, WP_087506822.1, WP_087505142.1